Organism: Mycolicibacterium sphagni. Proteins placed by automatic annotation (unreviewed entries).

Sub-pathway: phenylpyruvate from prephenate
Step 1 of 1: prephenate dehydratase (EC 4.2.1.51). Genes: pheA (CG716_18830, A0A255DJ48)
  prephenate + H(+) = 3-phenylpyruvate + CO2 + H2O [RHEA:21648]

Pathway: L-phenylalanine biosynthesis (amino-acid biosynthesis) in Mycolicibacterium sphagni.
